Organism: Musa acuminata
Source: MapMan bin assignment (PLAZA 5.0)

Component PnsB1/NDF1 (1):
Ma01_g00730

Component PnsB2/NDF2 (1):
Ma03_g26760

Component PnsB3/NDF4 (1):
Ma11_g04480

Component PnsB4/NDF6 (1):
Ma07_g19710

Component PnsB5/NDH18 (1):
Ma03_g26530

MapMan bin: Photosynthesis > photophosphorylation > chlororespiration > NADH dehydrogenase-like (NDH) complex > subcomplex B
Identifier: 1.1.8.1.3
Parent bin: Photosynthesis > photophosphorylation > chlororespiration > NADH dehydrogenase-like (NDH) complex
Child terms with annotated genes: Photosynthesis > photophosphorylation > chlororespiration > NADH dehydrogenase-like (NDH) complex > subcomplex B > component PnsB1/NDF1 (1); Photosynthesis > photophosphorylation > chlororespiration > NADH dehydrogenase-like (NDH) complex > subcomplex B > component PnsB2/NDF2 (1); Photosynthesis > photophosphorylation > chlororespiration > NADH dehydrogenase-like (NDH) complex > subcomplex B > component PnsB3/NDF4 (1); Photosynthesis > photophosphorylation > chlororespiration > NADH dehydrogenase-like (NDH) complex > subcomplex B > component PnsB4/NDF6 (1); Photosynthesis > photophosphorylation > chlororespiration > NADH dehydrogenase-like (NDH) complex > subcomplex B > component PnsB5/NDH18 (1)
